# Biotin metabolism - Arachis hypogaea (peanut)
KEGG pathway ahf00780
Organism: Arachis hypogaea (peanut) (Eukaryotes > Plants > Eudicots > Pea family)
The steps and any description are KEGG's general ones. This genome's genes are matched to them by orthology.
Class: Metabolism > Metabolism of cofactors and vitamins

## Biotin biosynthesis, pimeloyl-ACP/CoA => biotin (module M00123, complete in this genome)
Step 1: Pimeloyl-[acyl-carrier protein] => 8-Amino-7-oxononanoate. Pimeloyl-[acyl-carrier protein] + L-Alanine <=> 8-Amino-7-oxononanoate + Acyl-carrier protein + CO2 (R10124, EC 2.3.1.47). Catalysed by 8-amino-7-oxononanoate synthase: 112716891, 112784836.
Step 2: New starting compound: Pimeloyl-CoA => 8-Amino-7-oxononanoate. Pimeloyl-CoA + L-Alanine <=> 8-Amino-7-oxononanoate + CoA + CO2 (R03210, EC 2.3.1.47). Catalysed by 8-amino-7-oxononanoate synthase: 112716891, 112784836.
Step 3: 8-Amino-7-oxononanoate => 7,8-Diaminononanoate. S-Adenosyl-L-methionine + 8-Amino-7-oxononanoate <=> S-Adenosyl-4-methylthio-2-oxobutanoate + 7,8-Diaminononanoate (R03231, EC 2.6.1.62). Catalysed by bifunctional dethiobiotin synthetase / spermidine---8-amino-7-oxononanoate transaminase: 112698453, 112723529.
Step 4: 7,8-Diaminononanoate => Dethiobiotin. ATP + 7,8-Diaminononanoate + CO2 <=> ADP + Orthophosphate + Dethiobiotin (R03182, EC 6.3.3.3). Catalysed by bifunctional dethiobiotin synthetase / spermidine---8-amino-7-oxononanoate transaminase: 112698453, 112723529.
Step 5: Dethiobiotin => Biotin. Dethiobiotin + Sulfur donor + 2 S-Adenosyl-L-methionine + 2 e- + 2 H+ <=> Biotin + 2 L-Methionine + 2 5'-Deoxyadenosine (R01078, EC 2.8.1.6). Catalysed by biotin synthase: 112711387, 112776445.

## Pimeloyl-ACP biosynthesis, BioC-BioH pathway, malonyl-ACP => pimeloyl-ACP (module M00572, partly present)
Step 1: Malonyl-[acyl-carrier protein] => Malonyl-[acp] methyl ester. Reaction R09543. No gene is listed for this step.
Step 2: Malonyl-[acp] methyl ester => 3-Ketoglutaryl-[acp] methyl ester. Malonyl-[acp] methyl ester + Malonyl-[acyl-carrier protein] <=> 3-Ketoglutaryl-[acp] methyl ester + CO2 + Acyl-carrier protein (R10115, EC 2.3.1.179). Catalysed by 3-oxoacyl-[acyl-carrier-protein] synthase II: 112696350, 112727172, 112734606, 112738376, 112740759, 112741314, 112790559, 112792393.
Step 3: 3-Ketoglutaryl-[acp] methyl ester => 3-Hydroxyglutaryl-[acp] methyl ester. 3-Ketoglutaryl-[acp] methyl ester + NADPH + H+ <=> 3-Hydroxyglutaryl-[acp] methyl ester + NADP+ (R10116, EC 1.1.1.100). Catalysed by 3-oxoacyl-[acyl-carrier protein] reductase: 112697006, 112697007, 112697009, 112715052, 112715059, 112716869, 112734824, 112754888, 112754889, 112754890, 112782751, 112786768, 112792569.
Step 4: 3-Hydroxyglutaryl-[acp] methyl ester => Enoylglutaryl-[acp] methyl ester. 3-Hydroxyglutaryl-[acp] methyl ester <=> Enoylglutaryl-[acp] methyl ester + H2O (R10117, EC 4.2.1.59). Catalysed by 3-hydroxyacyl-[acyl-carrier-protein] dehydratase: 112714874, 112734454, 112782356, 112792261.
Step 5: Enoylglutaryl-[acp] methyl ester => Glutaryl-[acp] methyl ester. Enoylglutaryl-[acp] methyl ester + NADPH + H+ <=> Glutaryl-[acp] methyl ester + NADP+ (R10118, EC 1.3.1.10). Catalysed by enoyl-[acyl-carrier protein] reductase I: 112703179, 112765048.
Step 6: Glutaryl-[acp] methyl ester => 3-Ketopimeloyl-[acp] methyl ester. Glutaryl-[acp] methyl ester + Malonyl-[acyl-carrier protein] <=> 3-Ketopimeloyl-[acp] methyl ester + CO2 + Acyl-carrier protein (R10119, EC 2.3.1.179). Catalysed by 3-oxoacyl-[acyl-carrier-protein] synthase II: 112696350, 112727172, 112734606, 112738376, 112740759, 112741314, 112790559, 112792393.
Step 7: 3-Ketopimeloyl-[acp] methyl ester => 3-Hydroxypimeloyl-[acp] methyl ester. 3-Ketopimeloyl-[acp] methyl ester + NADPH + H+ <=> 3-Hydroxypimeloyl-[acp] methyl ester + NADP+ (R10120, EC 1.1.1.100). Catalysed by 3-oxoacyl-[acyl-carrier protein] reductase: 112697006, 112697007, 112697009, 112715052, 112715059, 112716869, 112734824, 112754888, 112754889, 112754890, 112782751, 112786768, 112792569.
Step 8: 3-Hydroxypimeloyl-[acp] methyl ester => Enoylpimeloyl-[acp] methyl ester. 3-Hydroxypimeloyl-[acp] methyl ester <=> Enoylpimeloyl-[acp] methyl ester + H2O (R10121, EC 4.2.1.59). Catalysed by 3-hydroxyacyl-[acyl-carrier-protein] dehydratase: 112714874, 112734454, 112782356, 112792261.
Step 9: Enoylpimeloyl-[acp] methyl ester => Pimeloyl-[acyl-carrier protein] methyl ester. Enoylpimeloyl-[acp] methyl ester + NADPH + H+ <=> Pimeloyl-[acyl-carrier protein] methyl ester + NADP+ (R10122, EC 1.3.1.10). Catalysed by enoyl-[acyl-carrier protein] reductase I: 112703179, 112765048.
Step 10: Pimeloyl-[acyl-carrier protein] methyl ester => Pimeloyl-[acyl-carrier protein]. Reaction R09725. No gene is listed for this step.

## Further reactions
  8-Amino-7-(carboxyamino)nonanoate => Dethiobiotin. 8-Amino-7-(carboxyamino)nonanoate + ATP <=> Dethiobiotin + ADP + Orthophosphate (R12934, EC 6.3.3.3). Catalysed by bifunctional dethiobiotin synthetase / spermidine---8-amino-7-oxononanoate transaminase: 112698453, 112723529.
  8-Amino-7-oxononanoate => 7,8-Diaminononanoate. Spermidine + 8-Amino-7-oxononanoate <=> N-(3-Aminopropyl)-4-aminobutanal + 7,8-Diaminononanoate (R13517, EC 2.6.1.127). Catalysed by bifunctional dethiobiotin synthetase / spermidine---8-amino-7-oxononanoate transaminase: 112698453, 112723529.
  Biotin => Biotinyl-5'-AMP. ATP + Biotin <=> Diphosphate + Biotinyl-5'-AMP (R01074, EC 6.3.4.10, 6.3.4.11, 6.3.4.15, 6.3.4.9). Catalysed by biotin---protein ligase: 112706108, 112764050.
  Biotinyl-5'-AMP => Holo-[carboxylase]. Biotinyl-5'-AMP + Apo-[carboxylase] <=> AMP + Holo-[carboxylase] (R05145, EC 6.3.4.10, 6.3.4.11, 6.3.4.15, 6.3.4.9). Catalysed by biotin---protein ligase: 112706108, 112764050.

## Modules complete in this genome
  Biotin biosynthesis, pimeloyl-ACP/CoA => biotin (M00123)
